1,4-dihydroxy-2-naphthoate biosynthesis in Parageobacillus thermantarcticus

Class: Quinol/quinone metabolism. Proteins placed by automatic annotation (unreviewed entries).

Sub-pathway: 1,4-dihydroxy-2-naphthoate from chorismate
Step 1 of 7: isochorismate synthase (EC 5.4.4.2). Genes: menF (SAMN05192569_1001414, A0A1I0SK44)
  chorismate = isochorismate [RHEA:18985]
Step 2 of 7: 2-succinyl-5-enolpyruvyl-6-hydroxy-3-cyclohexene-1-carboxylic-acid synthase (EC 2.2.1.9). Genes: menD (SAMN05192569_1001413, A0A1I0SJZ8)
  isochorismate + 2-oxoglutarate + H(+) = 5-enolpyruvoyl-6-hydroxy-2-succinyl-cyclohex-3-ene-1-carboxylate + CO2 [RHEA:25593]
Step 3 of 7: 2-succinyl-6-hydroxy-2,4-cyclohexadiene-1-carboxylate synthase (EC 4.2.99.20). Genes: menH (SAMN05192569_1001412, A0A1I0SJZ2)
  5-enolpyruvoyl-6-hydroxy-2-succinyl-cyclohex-3-ene-1-carboxylate = (1R,6R)-6-hydroxy-2-succinyl-cyclohexa-2,4-diene-1-carboxylate + pyruvate [RHEA:25597]
Step 4 of 7: o-succinylbenzoate synthase (EC 4.2.1.113). Genes: menC (SAMN05192569_10647, A0A1I0TUT7)
  (1R,6R)-6-hydroxy-2-succinyl-cyclohexa-2,4-diene-1-carboxylate = 2-succinylbenzoate + H2O [RHEA:10196]
Step 5 of 7: o-succinylbenzoate--CoA ligase (EC 6.2.1.26). Genes: menE (SAMN05192569_1001410, A0A1I0SJY3)
  2-succinylbenzoate + ATP + CoA = 2-succinylbenzoyl-CoA + AMP + diphosphate [RHEA:17009]
Step 6 of 7: 1,4-dihydroxy-2-naphthoyl-CoA synthase (EC 4.1.3.36). Genes: menB (SAMN05192569_1001411, A0A1I0SJZ0)
  2-succinylbenzoyl-CoA + H(+) = 1,4-dihydroxy-2-naphthoyl-CoA + H2O [RHEA:26562]
